phosphatidylcholine biosynthesis II in Minicystis rosea
Subsystem of Minicystis-rosea (paromita98/RECONSTRUCTION-OF-GENOME-SCALE-METABOLIC-MODEL), a genome-scale metabolic model of Minicystis rosea. It holds 9 reactions.

reaction | equation | compartment | EC | gene rule | PMID
rxn01380_c0: CTP:choline-phosphate cytidylyltransferase | CTP + Phosphocholine ⇌ PPi + CDPcholine | cytosol | 2.7.7.15 | - | -
rxn05971_c0: CDP-choline:1,2-diacyl-sn-glycerol cholinephosphotransferase | CDPcholine + 1,2-Diacyl-sn-glycerol → H+ + CMP + Lecithin | cytosol | 2.7.8.2, 2.7.8.16 | - | -
rxn06652_c0: CDP-choline:1-alkyl-2-acetylglycerol cholinephosphotransferase | CDPcholine + 1-Alkyl-2-acetyl-sn-glycerol ⇌ H+ + CMP + 2-Acetyl-1-alkyl-sn-glycero-3-phosphocholine | cytosol | 2.7.8.2, 2.7.8.16 | - | -
rxn07266_c0: rxn07266 | CDPcholine + 1-Alkyl-2-acylglycerol ⇌ H+ + CMP + 1-Radyl-2-acyl-sn-glycero-3-phosphocholine | cytosol | 2.7.8.2, 2.7.8.16 | - | -
rxn01885_c0: CTP:choline-phosphate cytidylyltransferase | CTP + 2-Trimethylaminoethylphosphonate ⇌ PPi + CMP-2-trimethylaminoethylphosphonate | cytosol | 2.7.7.15 | - | -
rxn06812_c0: CMP-N-trimethyl-2-aminoethylphosphonate:1,2-diacylglycerol cholinephosphotransferase | CMP-2-trimethylaminoethylphosphonate + 1,2-Diacyl-sn-glycerol ⇌ H+ + CMP + Diacylglyceryl-2-trimethylaminoethylphosphonate | cytosol | 2.7.8.2, 2.7.8.16 | - | -
rxn01478_c0: S-Adenosyl-L-methionine:ethanolamine-phosphate N-methyltransferase | S-Adenosyl-L-methionine + Phosphoethanolamine ⇌ H+ + S-Adenosyl-homocysteine + N-Methylethanolamine phosphate | cytosol | 2.1.1.103 | - | -
rxn04682_c0: S-Adenosyl-L-methionine:phosphodimethylethanolamine N-methyltransferase | H+ + S-Adenosyl-homocysteine + Phosphocholine → S-Adenosyl-L-methionine + Phosphodimethylethanolamine | cytosol | 2.1.1.103 | - | -
rxn04681_c0: S-Adenosyl-L-methionine:methylethanolamine phosphate N-methyltransferase | S-Adenosyl-L-methionine + N-Methylethanolamine phosphate → H+ + S-Adenosyl-homocysteine + Phosphodimethylethanolamine | cytosol | 2.1.1.103 | - | -